AGORA2 Bacteroides fragilis ERR2221134: Citric acid cycle
Organism: Bacteroides fragilis ERR2221134
16 reactions and 16 genes.

- Citrate ⇌ cis-Aconitate + Water in the cytosol. aconitase (half-reaction A, Citrate hydro-lyase) (EC 4.2.1.3), encoded by ERR2221134.contigs.RAST.CDS.2643 and unknown gene. MetaNetX MNXR443.
- cis-Aconitate + Water ⇌ Isocitrate in the cytosol. aconitase (half-reaction B, Isocitrate hydro-lyase) (EC 4.2.1.3), encoded by unknown gene and ERR2221134.contigs.RAST.CDS.2643. MetaNetX MNXR30609.
- Isocitrate + Nicotinamide adenine dinucleotide ⇌ 2-Oxoglutarate + Carbon dioxide + Nicotinamide adenine dinucleotide - reduced in the cytosol. isocitrate dehydrogenase NAD (EC 1.1.1.41), no gene assigned. MetaNetX MNXR31728.
- Isocitrate + Nicotinamide adenine dinucleotide phosphate ⇌ 2-Oxoglutarate + Carbon dioxide + Nicotinamide adenine dinucleotide phosphate - reduced in the cytosol. isocitrate dehydrogenase (NADP) (EC 1.1.1.42), no gene assigned.
- Carbon dioxide + Reduced ferredoxin + Succinyl-CoA ⇌ 2-Oxoglutarate + Coenzyme A + Oxidized ferredoxin + proton in the cytosol. 2-oxoglutarate synthase (rev) (EC 1.2.7.3), encoded by (ERR2221134.contigs.RAST.CDS.1260 or ERR2221134.contigs.RAST.CDS.1162) or ERR2221134.contigs.RAST.CDS.1165 or (ERR2221134.contigs.RAST.CDS.1259 or ERR2221134.contigs.RAST.CDS.1164) or ERR2221134.contigs.RAST.CDS.1161. MetaNetX MNXR84838.
- Citrate + Coenzyme A + proton ⇌ Acetyl-CoA + Water + Oxaloacetate in the cytosol. Oxaloacetate synthase, reversible (EC 2.3.3.1, 2.3.3.3, 4.1.3.7), encoded by ERR2221134.contigs.RAST.CDS.2645. MetaNetX MNXR1298.
- L-malate + Nicotinamide adenine dinucleotide ⇌ proton + Nicotinamide adenine dinucleotide - reduced + Oxaloacetate in the cytosol. Malate Dehydrogenase (EC 1.1.1.299, 1.1.1.37), encoded by ERR2221134.contigs.RAST.CDS.1513 or ERR2221134.contigs.RAST.CDS.3537. Rhea 21435; KEGG R00342; MetaNetX MNXR101439.
- ATP + Oxaloacetate ⇌ ADP + Carbon dioxide + Phosphoenolpyruvate in the cytosol. phosphoenolpyruvate carboxykinase (EC 4.1.1.49), encoded by ERR2221134.contigs.RAST.CDS.1256. MetaNetX MNXR4383.
- Flavin adenine dinucleotide reduced + Ubiquinone-8 ⇌ Flavin adenine dinucleotide oxidized + Ubiquinol-8 in the cytosol. succinate dehyrdogenase (EC 1.3.99.1), encoded by ERR2221134.contigs.RAST.CDS.545 and ERR2221134.contigs.RAST.CDS.544. MetaNetX MNXR84240.
- Fumarate + Menaquinol 8 → Menaquinone 8 + Succinate in the cytosol. fumarate reductase (EC 1.3.99.1), encoded by ERR2221134.contigs.RAST.CDS.544 or (ERR2221134.contigs.RAST.CDS.545 and ERR2221134.contigs.RAST.CDS.544). MetaNetX MNXR26704.
- Flavin adenine dinucleotide oxidized + Succinate ⇌ Flavin adenine dinucleotide reduced + Fumarate in the cytosol. succinate dehydrogenase (EC 1.3.5.2), encoded by unknown gene and ERR2221134.contigs.RAST.CDS.544 and ERR2221134.contigs.RAST.CDS.545. MetaNetX MNXR82874.
- 2-Demethylmenaquinol 8 + Fumarate → 2-Demethylmenaquinone 8 + Succinate in the cytosol. fumarate reductase (EC 1.3.99.1), encoded by ERR2221134.contigs.RAST.CDS.544 or (ERR2221134.contigs.RAST.CDS.545 and ERR2221134.contigs.RAST.CDS.544). MetaNetX MNXR69006.
- Ubiquinone-8 + Succinate → Fumarate + Ubiquinol-8 in the cytosol. succinate dehydrogenase (irreversible) (EC 1.3.5.2), encoded by ERR2221134.contigs.RAST.CDS.544 or (ERR2221134.contigs.RAST.CDS.544 and ERR2221134.contigs.RAST.CDS.545). MetaNetX MNXR69008.
- Fumarate + Ubiquinol-8 → Ubiquinone-8 + Succinate in the cytosol. fumarate reductase (EC 1.3.99.1), no gene assigned.
- ATP + Coenzyme A + Succinate ⇌ ADP + hydrogenphosphate + Succinyl-CoA in the cytosol. succinyl-CoA synthetase (ADP-forming) (EC 6.2.1.5), encoded by ERR2221134.contigs.RAST.CDS.4012 and ERR2221134.contigs.RAST.CDS.4013. MetaNetX MNXR4958.
- Fumarate + Water ⇌ L-malate in the cytosol. Fumarase (EC 4.2.1.2), encoded by ERR2221134.contigs.RAST.CDS.3426. Rhea 12463; KEGG R01082; MetaNetX MNXR99705.